1-deoxy-D-xylulose 5-phosphate biosynthesis in Nitrospira japonica

Class: Metabolic intermediate biosynthesis. Proteins placed by automatic annotation (unreviewed entries).

Sub-pathway: 1-deoxy-D-xylulose 5-phosphate from D-glyceraldehyde 3-phosphate and pyruvate
Step 1 of 1: 1-deoxy-D-xylulose-5-phosphate synthase (EC 2.2.1.7). Genes: dxs (NSJP_1843, A0A1W1I4V8)
  D-glyceraldehyde 3-phosphate + pyruvate + H(+) = 1-deoxy-D-xylulose 5-phosphate + CO2 [RHEA:12605]
